Organism: Setaria viridis
Source: MapMan bin assignment (PLAZA 5.0)

Genes assigned to this bin (1):
- LOC117835336 (heat shock 70 kDa protein 17)

MapMan bin: Protein homeostasis > protein quality control > ER Quality Control (ERQC) machinery > BiP chaperone system > nucleotide exchange factor (Grp170)
Identifier: 19.1.1.2.5
Parent bin: Protein homeostasis > protein quality control > ER Quality Control (ERQC) machinery > BiP chaperone system
